L-tryptophan biosynthesis in Pseudidiomarina aestuarii

Class: Amino-acid biosynthesis. Proteins placed by automatic annotation (unreviewed entries).

Sub-pathway: L-tryptophan from chorismate
Step 1 of 5: anthranilate synthase (EC 4.1.3.27). Genes: CWE22_03530 (A0A7Z6ZU39)
  chorismate + L-glutamine = anthranilate + pyruvate + L-glutamate + H(+) [RHEA:21732]
Step 2 of 5: anthranilate phosphoribosyltransferase (EC 2.4.2.18). Genes: trpD (CWE22_03540, A0A7Z6ZTV8)
  N-(5-phospho-beta-D-ribosyl)anthranilate + diphosphate = 5-phospho-alpha-D-ribose 1-diphosphate + anthranilate [RHEA:11768]
Step 4 of 5: indole-3-glycerol-phosphate synthase (EC 4.1.1.48); phosphoribosylanthranilate isomerase (EC 5.3.1.24). Genes: trpC (CWE22_03545, A0A7Z6ZTY8)
  1-(2-carboxyphenylamino)-1-deoxy-D-ribulose 5-phosphate + H(+) = (1S,2R)-1-C-(indol-3-yl)glycerol 3-phosphate + CO2 + H2O [RHEA:23476]
  N-(5-phospho-beta-D-ribosyl)anthranilate = 1-(2-carboxyphenylamino)-1-deoxy-D-ribulose 5-phosphate [RHEA:21540]
Step 5 of 5: tryptophan synthase (EC 4.2.1.20). Genes: trpB (CWE22_03550, A0A7Z7ETP0), trpA (CWE22_03555, A0A7Z7ETP4)
  (1S,2R)-1-C-(indol-3-yl)glycerol 3-phosphate + L-serine = D-glyceraldehyde 3-phosphate + L-tryptophan + H2O [RHEA:10532]
